Methylamine degradation in Pseudidiomarina sediminum

Class: One-carbon metabolism. Proteins placed by automatic annotation (unreviewed entries).

Other members. Genes: CWI80_09205 (A0A432Z4G9)
